AGORA2 Helicobacter trogontum 50960 7: Exchange/demand reaction
Organism: Helicobacter trogontum 50960 7
86 reactions and 95 genes.
Reactions are grouped by the subsystem they have in other AGORA2 strains.

reaction | equation | compartment | EC | gene rule | PMID
Demand for ATP, Cytosolic | ATP + H2O -> ADP + H+ + phosphate | cytoplasm | - | - | -
DNA replication | -> DNA replication | cytoplasm | - | C6H30_RS06125 and unknown genes and C6H30_RS09635 and unknown genes and (C6H30_RS07350 or C6H30_RS09405) and C6H30_RS07675 and C6H30_RS05655 and C6H30_RS06130 and unknown gene and C6H30_RS06120 and (C6H30_RS06470 or C6H30_RS07265) and C6H30_RS06660 and unknown genes and (C6H30_RS08240 or C6H30_RS02585) and C6H30_RS01610 and unknown gene | -
Protein biosynthesis | -> Protein biosynthesis | cytoplasm | - | unknown gene and C6H30_RS03175 and C6H30_RS01320 and C6H30_RS03335 and C6H30_RS03195 and C6H30_RS03445 and C6H30_RS03220 and C6H30_RS01070 and C6H30_RS03255 and C6H30_RS01175 and C6H30_RS03250 and C6H30_RS03355 and C6H30_RS03360 and C6H30_RS07200 and C6H30_RS06630 and C6H30_RS08445 and C6H30_RS07020 and C6H30_RS03200 and C6H30_RS05915 and C6H30_RS05125 and C6H30_RS06725 and C6H30_RS03215 and C6H30_RS10285 and C6H30_RS10870 and unknown gene and C6H30_RS03235 and C6H30_RS04895 and C6H30_RS08800 and C6H30_RS03440 and C6H30_RS01170 and C6H30_RS03800 and C6H30_RS07760 and C6H30_RS03185 and C6H30_RS08610 and C6H30_RS05670 and C6H30_RS08440 and C6H30_RS02580 and C6H30_RS06240 and C6H30_RS09240 and C6H30_RS03260 and C6H30_RS05950 and C6H30_RS03265 and C6H30_RS02620 and C6H30_RS01370 and C6H30_RS03230 and C6H30_RS02635 and C6H30_RS04375 and C6H30_RS07685 and unknown gene and C6H30_RS07895 and C6H30_RS03190 and C6H30_RS07875 and C6H30_RS04915 and C6H30_RS03205 and C6H30_RS02630 and C6H30_RS04905 and C6H30_RS07150 and C6H30_RS03310 and C6H30_RS03170 and C6H30_RS06845 and C6H30_RS06160 and C6H30_RS03340 and C6H30_RS05495 and C6H30_RS02590 and C6H30_RS03635 and C6H30_RS03210 and C6H30_RS04920 and C6H30_RS01855 and C6H30_RS01880 and C6H30_RS07890 and C6H30_RS03245 and C6H30_RS04910 and C6H30_RS03240 and C6H30_RS03345 and C6H30_RS03225 and C6H30_RS10050 and C6H30_RS03180 | -
RNA transcription | -> RNA transcription | cytoplasm | - | C6H30_RS02570 and C6H30_RS03350 and unknown genes and C6H30_RS04900 and C6H30_RS02920 and unknown gene and C6H30_RS04085 and unknown gene and C6H30_RS03630 and C6H30_RS04845 and unknown genes | -
Boundary reactions, cytoplasm, leaves the system: 4-Hydroxy-benzyl alcohol; 5-deoxyribose; L-homocysteine.
Boundary reactions, cytoplasm, both ways: 4,5-dihydroxy-2,3-pentanedione; Produced biomass; Peptidoglycan polymer (n-1 subunits).
Boundary reactions, extracellular, both ways: meso-2,6-Diaminoheptanedioate; 2-Oxoglutarate; L-alanyl-L-aspartate; L-alanyl-L-glutamine; L-alanyl-L-glutamate; L-alanylglycine; L-alanyl-L-histidine; L-alanyl-L-leucine; L-alanyl-L-threonine; L-arginine; L-asparagine; arsenite; arsenate; L-aspartate; benzoate; Benzamide; calcium(2+); Cadmium; L-cysteinylglycine; Chloride; Carbon dioxide; Co2+; Cu2+; Fe2+; Fe3+; Folate; Fumarate; L-glutamate; Glycyl-L-asparagine; Glycyl-L-aspartate; Glycerol; Gly-Cys; Glycyl-L-glutamine; Glycyl-L-glutamate; Glycylleucine; Glycyl-L-methionine; Glycylphenylalanine; Glycylproline; Glycyl-L-tyrosine; proton; Water; Hg2+; potassium; L-lactate; L-leucine; L-malate; D-Methionine; L-methionine; L-methionyl-L-alanine; L-methionine-R-sulfoxide; L-Methionine Sulfoxide; magnesium; Mn2+; Menaquinone 7; Sodium; Nicotinate; Ammonium; O2; Ornithine; Lead; L-phenylalanine; Protoheme; hydrogenphosphate; Diphosphate; L-proline; Putrescine; Riboflavin; L-serine; sulfate; Spermidine; Succinate; Thiamin; Thymidine; L-tyrosine; Urea; Zinc.

Genes: C6H30_RS06125, C6H30_RS09635, C6H30_RS07350, C6H30_RS09405, C6H30_RS07675, C6H30_RS05655, C6H30_RS06130, C6H30_RS06120, C6H30_RS06470, C6H30_RS07265, C6H30_RS06660, C6H30_RS08240, C6H30_RS02585, C6H30_RS01610, C6H30_RS03175, C6H30_RS01320, C6H30_RS03335, C6H30_RS03195, C6H30_RS03445, C6H30_RS03220, C6H30_RS01070, C6H30_RS03255, C6H30_RS01175, C6H30_RS03250, C6H30_RS03355, C6H30_RS03360, C6H30_RS07200, C6H30_RS06630, C6H30_RS08445, C6H30_RS07020, C6H30_RS03200, C6H30_RS05915, C6H30_RS05125, C6H30_RS06725, C6H30_RS03215, C6H30_RS10285, C6H30_RS10870, C6H30_RS03235, C6H30_RS04895, C6H30_RS08800, C6H30_RS03440, C6H30_RS01170, C6H30_RS03800, C6H30_RS07760, C6H30_RS03185, C6H30_RS08610, C6H30_RS05670, C6H30_RS08440, C6H30_RS02580, C6H30_RS06240, C6H30_RS09240, C6H30_RS03260, C6H30_RS05950, C6H30_RS03265, C6H30_RS02620, C6H30_RS01370, C6H30_RS03230, C6H30_RS02635, C6H30_RS04375, C6H30_RS07685, C6H30_RS07895, C6H30_RS03190, C6H30_RS07875, C6H30_RS04915, C6H30_RS03205, C6H30_RS02630, C6H30_RS04905, C6H30_RS07150, C6H30_RS03310, C6H30_RS03170, C6H30_RS06845, C6H30_RS06160, C6H30_RS03340, C6H30_RS05495, C6H30_RS02590, C6H30_RS03635, C6H30_RS03210, C6H30_RS04920, C6H30_RS01855, C6H30_RS01880, C6H30_RS07890, C6H30_RS03245, C6H30_RS04910, C6H30_RS03240, C6H30_RS03345, C6H30_RS03225, C6H30_RS10050, C6H30_RS03180, C6H30_RS02570, C6H30_RS03350, C6H30_RS04900, C6H30_RS02920, C6H30_RS04085, C6H30_RS03630, C6H30_RS04845